MapMan bin: Coenzyme metabolism > phylloquinone biosynthesis > 1,4-dihydroxy-2-naphtoate-phytyltransferase (MenA/ABC4)
Species: Trifolium pratense
Database: MapMan bin assignment (PLAZA 5.0)
Identifier: 7.14.7
Parent bin: Coenzyme metabolism > phylloquinone biosynthesis

Genes assigned to this bin (1):
- TPR.G35344
